MapMan bin: Multi-process regulation > circadian clock system > circadian clock regulator (FIO1)
Species: Allium sativum
Database: MapMan bin assignment (PLAZA 5.0)
Identifier: 27.1.8
Parent bin: Multi-process regulation > circadian clock system

Genes assigned to this bin (2):
- Asa0G00595
- Asa7G01331
